L-leucine biosynthesis in Hyphomonas hirschiana VP5

Class: Amino-acid biosynthesis. Proteins placed by automatic annotation (unreviewed entries).

Sub-pathway: L-leucine from 3-methyl-2-oxobutanoate
Step 1 of 4: 2-isopropylmalate synthase (EC 2.3.3.13). Genes: leuA (HHI_05585, A0A059FYT9)
  3-methyl-2-oxobutanoate + acetyl-CoA + H2O = (2S)-2-isopropylmalate + CoA + H(+) [RHEA:21524]
Step 2 of 4: 3-isopropylmalate dehydratase (EC 4.2.1.33). Genes: leuC (HHI_10439, A0A059FR72), leuD (HHI_10444, A0A059FRN9), leuC (HHI_08703, A0A059FWH6), leuD (HHI_08728, A0A059FWH9), leuD (HHI_04307, A0A059FZB6)
  (2R,3S)-3-isopropylmalate = (2S)-2-isopropylmalate [RHEA:32287]
Step 3 of 4: 3-isopropylmalate dehydrogenase (EC 1.1.1.85). Genes: leuB (HHI_08748, A0A059FVY7)
  (2R,3S)-3-isopropylmalate + NAD(+) = 4-methyl-2-oxopentanoate + CO2 + NADH [RHEA:32271]
Step 4 of 4: branched-chain-amino-acid transaminase (EC 2.6.1.42). Genes: ilvE (HHI_09102, A0A059FST8)
  L-leucine + 2-oxoglutarate = 4-methyl-2-oxopentanoate + L-glutamate [RHEA:18321]
  L-valine + 2-oxoglutarate = 3-methyl-2-oxobutanoate + L-glutamate [RHEA:24813]
  L-isoleucine + 2-oxoglutarate = (S)-3-methyl-2-oxopentanoate + L-glutamate [RHEA:24801]
